# Lipid metabolism > lipid trafficking > endoplasmic reticulum-plastid lipid transfer > phospholipid transverse translocation > ALA-ALIS flippase complex > regulatory component ALIS

Organism: Cucumis sativus L.
Source: MapMan bin assignment (PLAZA 5.0)

Genes assigned to this bin (3):
- CsaV3_6G051940
- CsaV3_3G018000
- CsaV3_6G013450

Identifier: 5.8.2.1.1.2
Parent bin: Lipid metabolism > lipid trafficking > endoplasmic reticulum-plastid lipid transfer > phospholipid transverse translocation > ALA-ALIS flippase complex
